# Glycine, serine and threonine metabolism - Sporomusa ovata
KEGG pathway sova00260
Organism: Sporomusa ovata (Prokaryotes > Bacteria > other Bacillota > Sporomusa)
The steps and any description are KEGG's general ones. This genome's genes are matched to them by orthology.
Only part of this genome's gene assignments is listed here.
Class: Metabolism > Amino acid metabolism

Threonine biosynthesis, aspartate => homoserine => threonine (module M00018, complete in this genome):
Step 1: L-Aspartate => 4-Phospho-L-aspartate. ATP + L-Aspartate <=> ADP + 4-Phospho-L-aspartate (R00480, EC 2.7.2.4). Catalysed by aspartate kinase: ask (SOV_19030), lysC (SOV_23140).
Step 2: 4-Phospho-L-aspartate => L-Aspartate 4-semialdehyde. L-Aspartate 4-semialdehyde + Orthophosphate + NADP+ <=> 4-Phospho-L-aspartate + NADPH + H+ (R02291, EC 1.2.1.11). Catalysed by aspartate-semialdehyde dehydrogenase: asd (SOV_19020).
Step 3: L-Aspartate 4-semialdehyde <=> L-Homoserine. L-Homoserine + NAD+ <=> L-Aspartate 4-semialdehyde + NADH + H+ (R01773, EC 1.1.1.3). Catalysed by homoserine dehydrogenase: hom (SOV_24750). Alternatively: L-Homoserine + NADP+ <=> L-Aspartate 4-semialdehyde + NADPH + H+ (R01775, EC 1.1.1.3). Catalysed by homoserine dehydrogenase: hom.
Step 4: L-Homoserine => O-Phospho-L-homoserine. ATP + L-Homoserine <=> ADP + O-Phospho-L-homoserine (R01771, EC 2.7.1.39). Catalysed by homoserine kinase: thrB (SOV_24760).
Step 5: O-Phospho-L-homoserine => L-Threonine. O-Phospho-L-homoserine + H2O <=> L-Threonine + Orthophosphate (R01466, EC 4.2.3.1). Catalysed by threonine synthase: thrC (SOV_29090).

Serine biosynthesis, glycerate-3P => serine (module M00020, complete in this genome):
Step 1: 3-Phospho-D-glycerate <=> 3-Phosphonooxypyruvate. 3-Phospho-D-glycerate + NAD+ <=> 3-Phosphonooxypyruvate + NADH + H+ (R01513, EC 1.1.1.95). Catalysed by D-3-phosphoglycerate dehydrogenase / 2-oxoglutarate reductase: serA (SOV_02550).
Step 2: 3-Phosphonooxypyruvate <=> O-Phospho-L-serine. O-Phospho-L-serine + 2-Oxoglutarate <=> 3-Phosphonooxypyruvate + L-Glutamate (R04173, EC 2.6.1.52). Catalysed by phosphoserine aminotransferase: serC (SOV_48280).
Step 3: O-Phospho-L-serine => L-Serine. O-Phospho-L-serine + H2O <=> L-Serine + Orthophosphate (R00582, EC 3.1.3.3). Catalysed by phosphoserine phosphatase: pspA (SOV_16430).

Glycine cleavage system (module M00621, complete in this genome):
Step 1: Glycine + Lipoylprotein <=> [Protein]-S8-aminomethyldihydrolipoyllysine + CO2 (R03425, EC 1.4.4.2). Catalysed by glycine cleavage system P protein (glycine dehydrogenase) subunit 1: gcvPA_1 (SOV_12490), gcvPA_2 (SOV_32230); glycine cleavage system P protein (glycine dehydrogenase) subunit 2: gcvPB_1 (SOV_12500), gcvPB_2 (SOV_32220).
Step 2: [Protein]-S8-aminomethyldihydrolipoyllysine + Tetrahydrofolate <=> Dihydrolipoylprotein + 5,10-Methylenetetrahydrofolate + Ammonia (R04125, EC 2.1.2.10). Catalysed by glycine cleavage system T protein (aminomethyltransferase): gcvT_2 (SOV_32260).
Step 3: Dihydrolipoylprotein => Lipoylprotein. Dihydrolipoylprotein + NAD+ <=> Lipoylprotein + NADH + H+ (R03815, EC 1.8.1.4). Catalysed by dihydrolipoyl dehydrogenase: lpd (SOV_12540), pdhD (SOV_32210).
Step 4: From the substrate of step 2: Glycine + Tetrahydrofolate => Ammonia + 5,10-Methylenetetrahydrofolate. Glycine + Tetrahydrofolate + NAD+ <=> 5,10-Methylenetetrahydrofolate + Ammonia + CO2 + NADH + H+ (R01221, EC 1.4.1.27). Catalysed by glycine cleavage system P protein (glycine dehydrogenase) subunit 1: gcvPA_1, gcvPA_2; glycine cleavage system P protein (glycine dehydrogenase) subunit 2: gcvPB_1, gcvPB_2; dihydrolipoyl dehydrogenase: lpd, pdhD; glycine cleavage system T protein (aminomethyltransferase): gcvT_2; glycine cleavage system H protein: gcvH_1 (SOV_12480), gcvH_2 (SOV_28460), gcvH_3 (SOV_28490), gcvH_4 (SOV_32240).

Further reactions:
  Glycine <=> L-Serine. 5,10-Methylenetetrahydrofolate + Glycine + H2O <=> Tetrahydrofolate + L-Serine (R00945, EC 2.1.2.1). Catalysed by glycine hydroxymethyltransferase: glyA (SOV_41600).
  L-Serine => Pyruvate. L-Serine <=> Pyruvate + Ammonia (R00220, EC 4.3.1.17, 4.3.1.19). Catalysed by L-serine dehydratase: sdhB (SOV_15350), sdhA (SOV_15360); threonine dehydratase: tdcB_1 (SOV_43090), tdcB_2 (SOV_51730).
  L-Threonine <=> Glycine. L-Threonine <=> Glycine + Acetaldehyde (R00751, EC 4.1.2.48). Catalysed by threonine aldolase: ltaE (SOV_31660).
  Betaine => N,N-Dimethylglycine. Betaine + Co(I) corrinoid protein <=> N,N-Dimethylglycine + Methyl-Co(III) corrinoid protein (R12787, EC 2.1.1.376). Catalysed by glycine betaine---corrinoid protein Co-methyltransferase: SOV_32270, SOV_32280, SOV_46740, SOV_46750, SOV_47250, SOV_48340.
  Glycine <=> L-2-Amino-3-oxobutanoic acid. Acetyl-CoA + Glycine <=> CoA + L-2-Amino-3-oxobutanoic acid (R00371, EC 2.3.1.29). Catalysed by glycine C-acetyltransferase: bioF (SOV_12440).
  Glycine <=> L-Allothreonine. L-Allothreonine <=> Glycine + Acetaldehyde (R06171, EC 4.1.2.48). Catalysed by threonine aldolase: ltaE.
  L-Threonine => 2-Oxobutanoate. L-Threonine <=> 2-Oxobutanoate + Ammonia (R00996, EC 4.3.1.19). Catalysed by threonine dehydratase: tdcB_1, tdcB_2.
  L-Serine => Phosphatidylserine. CDP-diacylglycerol + L-Serine <=> CMP + Phosphatidylserine (R01800, EC 2.7.8.8). Catalysed by CDP-diacylglycerol---serine O-phosphatidyltransferase: SOV_26380.
  L-Serine => L-Tryptophan. L-Serine + Indoleglycerol phosphate <=> L-Tryptophan + D-Glyceraldehyde 3-phosphate + H2O (R02722, EC 4.2.1.20). Catalysed by tryptophan synthase alpha chain: trpA (SOV_24110); tryptophan synthase beta chain: trpB_1 (SOV_24100); tryptophan synthase beta chain: trpB_2 (SOV_31680).
  D-Glycerate => 2-Phospho-D-glycerate. D-Glycerate + ATP <=> 2-Phospho-D-glycerate + ADP (R08572, EC 2.7.1.165). Catalysed by glycerate 2-kinase: glxK (SOV_32540).
  2-Phospho-D-glycerate <=> 3-Phospho-D-glycerate (R01518, EC 5.4.2.12). Catalysed by 2,3-bisphosphoglycerate-independent phosphoglycerate mutase: gpmI_2 (SOV_39050).
  Links Trimethylamine and Betaine. Acetyl phosphate + Trimethylamine + Thioredoxin disulfide + H2O <=> Betaine + Orthophosphate + Thioredoxin (R07228, EC 1.21.4.4). Catalysed by glycine/sarcosine/betaine reductase complex component A: grdA_1 (SOV_46530), grdA1_1 (SOV_46610), grdA1_2 (SOV_46660); glycine/sarcosine/betaine reductase complex component C subunit alpha: grdD_1 (SOV_46510), grdD_2 (SOV_46640); glycine/sarcosine/betaine reductase complex component C subunit beta: grdC_1 (SOV_46520), grdC_2 (SOV_46650); betaine reductase complex component B subunit alpha: grdI (SOV_46490); betaine reductase complex component B subunit beta: grdH (SOV_46470).

Modules complete in this genome:
  Serine biosynthesis, glycerate-3P => serine (M00020)
  Threonine biosynthesis, aspartate => homoserine => threonine (M00018)
  Glycine cleavage system (M00621)
